One subsystem of AGORA2 Bacteroides fragilis ERR2230137, a genome-scale metabolic model of Bacteroides fragilis ERR2230137, version 2.01: 14 reactions and 14 genes.

1. ATP phosphoribosyltransferase, EC 2.4.2.17
   ATP + 5-Phospho-alpha-D-ribose 1-diphosphate => Diphosphate + 1-(5-Phosphoribosyl)-ATP  (cytosol)
   Genes: ERR2230137.contigs.RAST.CDS.1697

2. phosphoribosyl-ATP pyrophosphatase, EC 3.6.1.31
   H2O + 1-(5-Phosphoribosyl)-ATP => H+ + Diphosphate + 1-(5-Phosphoribosyl)-AMP  (cytosol)
   Genes: ERR2230137.contigs.RAST.CDS.660 and ERR2230137.contigs.RAST.CDS.660

3. phosphoribosyl-AMP cyclohydrolase, EC 3.5.4.19
   H2O + 1-(5-Phosphoribosyl)-AMP => 1-(5-Phosphoribosyl)-5-[(5-phosphoribosylamino)methylideneamino]imidazole-4-carboxamide  (cytosol)
   Genes: ERR2230137.contigs.RAST.CDS.660 and ERR2230137.contigs.RAST.CDS.660

4. 1-(5-phosphoribosyl)-5-[(5-phosphoribosylamino)methylideneamino)imidazole-4-carboxamide isomerase, EC 5.3.1.16
   1-(5-Phosphoribosyl)-5-[(5-phosphoribosylamino)methylideneamino]imidazole-4-carboxamide <=> 5-[(5-phospho-1-deoxyribulos-1-ylamino)methylideneamino]-1-(5-phosphoribosyl)imidazole-4-carboxamide  (cytosol)
   Genes: ERR2230137.contigs.RAST.CDS.662

5. Imidazole-glycerol-3-phosphate synthase, EC 2.4.2.-
   L-glutamine + 5-[(5-phospho-1-deoxyribulos-1-ylamino)methylideneamino]-1-(5-phosphoribosyl)imidazole-4-carboxamide => 5-Amino-1-(5-Phospho-D-ribosyl)imidazole-4-carboxamide + D-erythro-1-(Imidazol-4-yl)glycerol 3-phosphate + L-glutamate + H+  (cytosol)
   Genes: ERR2230137.contigs.RAST.CDS.663 and ERR2230137.contigs.RAST.CDS.661

6. imidazoleglycerol-phosphate dehydratase, EC 4.2.1.19
   D-erythro-1-(Imidazol-4-yl)glycerol 3-phosphate => H2O + 3-(Imidazol-4-yl)-2-oxopropyl phosphate  (cytosol)
   Genes: ERR2230137.contigs.RAST.CDS.1700

7. Histidinol-phosphate aminotransferase (EC 2.6.1.9)
   2-Oxoglutarate + L-Histidinol phosphate <=> L-glutamate + 3-(Imidazol-4-yl)-2-oxopropyl phosphate  (cytosol)
   Genes: (ERR2230137.contigs.RAST.CDS.1141 or ERR2230137.contigs.RAST.CDS.1699) and unknown gene

8. histidinol-phosphatase, EC 3.1.3.15
   H2O + L-Histidinol phosphate => L-Histidinol + phosphate  (cytosol)
   Genes: ERR2230137.contigs.RAST.CDS.1700

9. L-histidinol:NAD+ oxidoreductase
   L-Histidinol + NAD+ <=> H+ + L-Histidinal + NADH  (cytosol)
   Genes: ERR2230137.contigs.RAST.CDS.1698

10. L-histidinal:NAD+ oxidoreductase
   H2O + L-Histidinal + NAD+ => 2 H+ + L-histidine + NADH  (cytosol)
   Genes: ERR2230137.contigs.RAST.CDS.1698

11. Histidase, EC 4.3.1.3
   L-histidine => Ammonium + Urocanate  (cytosol)
   Genes: ERR2230137.contigs.RAST.CDS.1100

12. Urocanase, EC 4.2.1.49
   H2O + Urocanate => 4-Imidazolone-5-propanoate  (cytosol)
   Genes: ERR2230137.contigs.RAST.CDS.1096

13. Imidazolonepropionase, EC 3.5.2.7
   4-Imidazolone-5-propanoate + H2O => N-Formimidoyl-L-glutamate + H+  (cytosol)
   Genes: ERR2230137.contigs.RAST.CDS.1098

14. iad[c] amidohydrolase, EC 3.5.1.4
   H2O + Indole-3-acetamide => indole-3-acetate + Ammonium  (cytosol)
   Genes: ERR2230137.contigs.RAST.CDS.1403 or ERR2230137.contigs.RAST.CDS.1777

Subsystem: Histidine metabolism